Organism: Bradyrhizobium uaiense. Proteins placed by automatic annotation (unreviewed entries).

Sub-pathway: L-glutamate from L-proline
Step 2 of 2: L-glutamate gamma-semialdehyde dehydrogenase (EC 1.2.1.88); proline dehydrogenase (EC 1.5.5.2). Genes: putA (FNJ47_00690, A0A6P1B793)
  L-glutamate 5-semialdehyde + NAD(+) + H2O = L-glutamate + NADH + 2 H(+) [RHEA:30235]
  L-proline + a quinone = (S)-1-pyrroline-5-carboxylate + a quinol + H(+) [RHEA:23784]

Pathway: L-proline degradation into L-glutamate (amino-acid degradation) in Bradyrhizobium uaiense.
